L-phenylalanine biosynthesis in Yarrowia lipolytica CLIB122

Class: Amino-acid biosynthesis. Proteins placed by automatic annotation (unreviewed entries).

Sub-pathway: phenylpyruvate from prephenate
Step 1 of 1: prephenate dehydratase (EC 4.2.1.51). Genes: YALI0_B17336g (Q6CEA0)
  prephenate + H(+) = 3-phenylpyruvate + CO2 + H2O [RHEA:21648]
